MapMan bin: Protein translocation > peroxisome > importomer translocation system > receptor export system > Pex1-Pex6 subcomplex > component Pex1
Species: Brassica napus
Database: MapMan bin assignment (PLAZA 5.0)
Identifier: 23.4.1.5.1.1
Parent bin: Protein translocation > peroxisome > importomer translocation system > receptor export system > Pex1-Pex6 subcomplex

Genes assigned to this bin (2):
- A10p28270
- C09p68530
